A KEGG organism pathway
Organism: Anaeromicropila herbilytica (Prokaryotes > Bacteria > Clostridia > Anaeromicropila)
Derived from the reference map by orthology, which does not show that the pathway is active here.

[Genes]
folA (bsdtb5_14300): dihydrofolate reductase [K00287; EC 1.5.1.3]
bsdtb5_34210: serine hydroxymethyltransferase [K00600; EC 2.1.2.1]
thyA1 (bsdtb5_14290): thymidylate synthase 1 [K00560; EC 2.1.1.45]
bsdtb5_33400: homocysteine S-methyltransferase [K00548; EC 2.1.1.13]

Name of this pathway: Folate transport and metabolism - Anaeromicropila herbilytica
KEGG pathway ahb04981
Class: Organismal Systems > Digestive system
